Pathway: Polyketide sugar unit biosynthesis - Polynucleobacter sp. SHI2
KEGG pathway poly00523
Organism: Polynucleobacter sp. SHI2 (Prokaryotes > Bacteria > Betaproteobacteria > Polynucleobacter)
The steps and any description are KEGG's general ones. This genome's genes are matched to them by orthology.
Class: Metabolism > Metabolism of terpenoids and polyketides

[dTDP-L-Rha biosynthesis, Glc-1P => dTDP-L-Rha (module M00793, complete in this genome)]
Step 1: D-Glucose 1-phosphate => dTDP-glucose. dTTP + D-Glucose 1-phosphate <=> Diphosphate + dTDP-glucose (R02328, EC 2.7.7.24). Catalysed by glucose-1-phosphate thymidylyltransferase: rmlA (PSHI2_02950).
Step 2: dTDP-glucose => dTDP-4-oxo-6-deoxy-D-glucose. dTDP-glucose <=> dTDP-4-oxo-6-deoxy-D-glucose + H2O (R06513, EC 4.2.1.46). Catalysed by dTDP-glucose 4,6-dehydratase: rmlB (PSHI2_02930).
Step 3: dTDP-4-oxo-6-deoxy-D-glucose <=> dTDP-4-dehydro-beta-L-rhamnose (R06514, EC 5.1.3.13). Catalysed by dTDP-4-dehydrorhamnose 3,5-epimerase: PSHI2_02960.
Step 4: dTDP-4-dehydro-beta-L-rhamnose => dTDP-L-rhamnose. dTDP-L-rhamnose + NADP+ <=> dTDP-4-dehydro-beta-L-rhamnose + NADPH + H+ (R02777, EC 1.1.1.133). Catalysed by dTDP-4-dehydrorhamnose reductase: PSHI2_02940.

[Modules complete in this genome]
  dTDP-L-Rha biosynthesis, Glc-1P => dTDP-L-Rha (M00793)
